GDP-L-fucose biosynthesis via de novo pathway in Phytophthora rubi

Class: Nucleotide-sugar biosynthesis. Proteins placed by automatic annotation (unreviewed entries).

Other members. Genes: PR003_g2584 (A0A6A4G0T4)
